EMBL GEMs Sphingopyxis granuli TFA: genome-scale metabolic model of Sphingopyxis granuli TFA
Built automatically with CarveMe from the RefSeq genome (Machado et al. 2018, PMID 30192979).

The model has 1581 reactions, 1155 metabolites and 743 genes. Metabolites by compartment: cytosol 813, periplasm 195, extracellular space 147.
The model file names no subsystems; reactions are grouped by the subsystem or pathway that their identifiers have in BiGG, VMH, KEGG or MetaCyc, so a group may be only a fragment of its pathway.

Subsystems (reactions, genes):
- Exchange and demand reactions: 149, 0
- Glycerophospholipid metabolism: 136, 22
- Cofactor and Prosthetic Group Biosynthesis: 135, 102
- Transport, Inner Membrane: 117, 35
- Cell Envelope Biosynthesis: 114, 43
- Transport, Outer Membrane Porin: 64, 4
- Nucleotide Salvage Pathway: 63, 44
- Alternate Carbon Metabolism: 56, 58
- Membrane Lipid Metabolism: 56, 42
- Transport: 48, 29
- Transport, extracellular: 38, 22
- Inorganic Ion Transport and Metabolism: 37, 27
- Murein Recycling: 28, 19
- Arginine and proline metabolism: 28, 27
- Oxidative Phosphorylation: 26, 30
- PHAs Metabolism: 24, 3
- Purine and Pyrimidine Biosynthesis: 21, 20
- Valine, leucine, and isoleucine metabolism: 20, 16
- Transport, Outer Membrane: 20, 14
- Tyrosine, Tryptophan, and Phenylalanine Metabolism: 20, 21
- Glycolysis / Gluconeogenesis: 18, 20
- Reactions with no subsystem: 18, 14
- Methionine Metabolism: 17, 16
- Lysine metabolism: 16, 9
- Aromatic Compounds Degradation, Toluene Pathway: 16, 6
- Histidine metabolism: 15, 17
- Cysteine Metabolism: 14, 22
- Threonine and Lysine Metabolism: 13, 18
- Murein Biosynthesis: 12, 9
- Pyruvate metabolism: 11, 14
- Citric Acid Cycle: 11, 11
- Pentose phosphate pathway: 11, 12
- Membrane Metabolism: 10, 1
- Folate Metabolism: 9, 8
- Nitrogen metabolism: 8, 7
- 4 hydroxyphenylacetate catabolism: 7, 6
- Alanine and Aspartate Metabolism: 7, 9
- Carbohydrates and related molecules: 7, 3
- Amino acids and related molecules: 7, 5
- Glycine and Serine Metabolism: 7, 9
- Anaplerotic Reactions: 7, 8
- Tyrosine metabolism: 6, 5
- Vitamins and Cofactor Biosynthesis: 6, 4
- Aromatic Compounds Degradation, B Ketoadipate pathway: 5, 2
- Lipids: 5, 4
- Butanoate metabolism: 5, 4
- Valine, leucine and isoleucine degradation: 5, 4
- TCA cycle: 4, 4
- Amino Acid Metabolism: 4, 5
- Methylglyoxal Metabolism: 4, 3
- Fatty acid activation: 4, 6
- Central Metabolism: 4, 6
- Glutamate metabolism: 4, 5
- Glycine, serine, alanine, and threonine metabolism: 4, 3
- Fatty Acid Degradation: 3, 6
- Nucleotide Metabolism: 3, 3
- Aromatic Compound degradation: 3, 3
- Fructose and mannose metabolism: 3, 2
- Nucleotides and nucleic acids: 3, 4
- Propanoate metabolism: 2, 1
- Nucleotides: 2, 3
- Glycerolipid metabolism: 2, 3
- Alternate Carbon and Nitrogen source, Amines and Polyamines Metabolism: 2, 2
- Other Amino Acid Metabolism: 2, 3
- Putative Transporters: 2, 1
- Purine metabolism: 2, 0
- Folate biosynthesis: 2, 1
- Riboflavin metabolism: 2, 4
- Galactose metabolism: 2, 0
- Glucan Metabolism: 2, 1
- Glyoxylate and dicarboxylate metabolism: 2, 1
- Glutathione metabolism: 2, 2
- Sulfur metabolism: 2, 2
- Membrane bioenergetics: 2, 1
- Biomass and maintenance functions: 2, 2
- Respiration: 2, 2
- Benzoate degradation: 1, 3
- Vitamins & Cofactor Biosynthesis: 1, 1
- Coenzymes and prosthetic groups: 1, 1
- IMP Biosynthesis: 1, 2
- Redox Metabolism: 1, 2
- Glycine, serine and threonine metabolism: 1, 2
- Starch and sucrose metabolism: 1, 1
- Cellulose Metabolism: 1, 1
- Pyrimidine metabolism: 1, 2
- Fatty Acid Metabolism: 1, 0
- Fatty acid synthesis: 1, 0
- Methane metabolism: 1, 2
- Respiratory chain: 1, 2
- Glyoxylate Metabolism: 1, 0
- Channel-type facilitator: 1, 4
- Laminarine Metabolism: 1, 1
- Polyprenyl Metabolism: 1, 1
- Inositol phosphate metabolism: 1, 1
- 1 2 Propanediol Catabolism: 1, 1
- Inositol Metabolism: 1, 1
- NAD Metabolism: 1, 1
- Other: 1, 0
- Vitamin B6 metabolism: 1, 1
- Secondary transporters: 1, 1
- Cofactor Metabolism: 1, 0
- Oxidoreduction of electron transfer metabolites: 1, 1
- Energy Metabolism: 1, 1
- Phosphate and sulfur: 1, 2
- Cofactor and Prosthetic Group Metabolism: 1, 2
- Thiamine metabolism: 1, 0
- Tryptophan metabolism: 1, 2

Biomass reaction Biomass reaction: 0.000215957 10-Formyltetrahydrofolate + 0.497466 L-Alanine + 0.000215957 S-Adenosyl-L-methionine + 0.286451 L-Arginine + 0.233442 L-Asparagine + 0.233442 L-Aspartate + 52.4155 ATP + 0.00504062 Calcium + 0.00504062 Chloride + 0.000557809 Coenzyme A + 9.68419e-05 Co2+ + 0.129292 CTP + 0.000686609 Cu2+ + 0.0886878 L-Cysteine + 0.0253397 DATP + 0.0261638 DCTP + 0.0261638 DGTP + 0.0253397 DTTP + 0.000215957 Flavin adenine dinucleotide oxidized + 0.00650293 Fe2+ + 0.00756142 Fe3+ + 0.254849 L-Glutamine + 0.254849 L-Glutamate + 0.59329 Glycine + 0.208303 GTP + 47.0666 H2O + 0.0917461 L-Histidine + 0.281354 L-Isoleucine + 0.189029 Potassium + 0.436303 L-Leucine + 0.332324 L-Lysine + 0.148832 L-Methionine + 0.00840103 Magnesium + 0.000215957 5,10-Methylenetetrahydrofolate + 0.000669178 Mn2+ + 9.68419e-05 Menaquinol 8 + 0.00177318 Nicotinamide adenine dinucleotide + 0.000432883 Nicotinamide adenine dinucleotide phosphate + 0.179414 L-Phenylalanine + 0.214074 L-Proline + 0.000215957 Pyridoxal 5'-phosphate + 0.000215957 Riboflavin + 0.208977 L-Serine + 0.004201 Sulfate + 0.000215957 5,6,7,8-Tetrahydrofolate + 0.000215957 Thiamine diphosphate + 0.245675 L-Threonine + 0.0550478 L-Tryptophan + 0.133541 L-Tyrosine + 0.0968419 Undecaprenyl-diphospho-N-acetylmuramoyl-(N-acetylglucosamine)-L-ala-D-glu-meso-2,6-diaminopimeloyl-D-ala-D-ala + 0.139553 UTP + 0.409798 L-Valine + 0.000330231 Zinc => 52.2462 ADP + 52.2462 H+ + 52.242 Phosphate + 0.749462 Diphosphate